Riboflavin metabolism in Moritella viscosa
Subsystem of EMBL GEMs Moritella viscosa, a genome-scale metabolic model of Moritella viscosa. It holds 3 reactions and 4 genes.
The model file names no subsystems; reactions are grouped by the subsystem or pathway that their identifiers have in BiGG, VMH, KEGG or MetaCyc, so a group may be only a fragment of its pathway.

1. ACP1 FMN, EC 3.1.3.2
   FMN + H2O => Phosphate + Riboflavin  (cytosol)
   Genes: WP_052678416.1

2. GTP cyclohydrolase II
   GTP + 3 H2O => Formate + 2 H+ + Diphosphate + 2 5 Diamino 6 hydroxy 4 5 phosphoribosylamino pyrimidine  (cytosol)
   Genes: WP_045111727.1 or WP_045111907.1

3. Diaminohydroxyphosphoribosylaminopyrimidine deaminase
   H+ + H2O + 2 5 Diamino 6 hydroxy 4 5 phosphoribosylamino pyrimidine => 5-Amino-6-(5'-phosphoribosylamino)uracil + Ammonium  (cytosol)
   Genes: BT797_RS16575